Organism: Quercus lobata
Source: MapMan bin assignment (PLAZA 5.0)

Genes assigned to this bin (13):
QL93p0336_0072, QL05p025085, QL08p051316, LOC115958513, LOC115972570, LOC115992938, QL08p051344, LOC115954769, QL05p021809, LOC115992373, LOC115958439, LOC115969912, QL05p021804

MapMan bin: Photosynthesis > photorespiration > hydroxypyruvate reductase activities > non-peroxisomal hydroxypyruvate reductase (HPR)
Identifier: 1.3.6.2
Parent bin: Photosynthesis > photorespiration > hydroxypyruvate reductase activities
